EMBL GEMs Thermus islandicus DSM 21543: Arginine and proline metabolism
Organism: Thermus islandicus DSM 21543
31 reactions and 32 genes.
The model file names no subsystems; reactions are grouped by the subsystem or pathway that their identifiers have in BiGG, VMH, KEGG or MetaCyc, so a group may be only a fragment of its pathway.

1. Acetylornithine deacetylase, EC 3.5.1.16
   N2-Acetyl-L-ornithine + H2O → Acetate + Ornithine  (cytosol)
   Genes: WP_022797461.1

2. Ornithine carbamoyltransferase, EC 2.1.3.3
   Carbamoyl phosphate + Ornithine ⇌ L-Citrulline + H+ + Phosphate  (cytosol)
   Genes: WP_022797877.1

3. Argininosuccinate synthase, EC 6.3.4.5
   L-Aspartate + ATP + L-Citrulline → AMP + N(omega)-(L-Arginino)succinate + H+ + Diphosphate  (cytosol)
   Genes: WP_022798827.1 or WP_022798934.1

4. Argininosuccinate lyase, EC 4.3.2.1
   N(omega)-(L-Arginino)succinate ⇌ L-Arginine + Fumarate  (cytosol)
   Genes: WP_022798827.1 or WP_022798935.1

5. Arginine decarboxylase, EC 4.1.1.19
   L-Arginine + H+ → Agmatine + CO2  (cytosol)
   Genes: WP_022798595.1

6. Agmatinase, EC 3.5.3.11
   Agmatine + H2O → Putrescine + Urea  (cytosol)
   Genes: WP_022798842.1 or WP_028490793.1

7. Putrescine Transaminase, EC 2.6.1.82
   2-Oxoglutarate + Putrescine → 4-Aminobutanal + L-Glutamate  (cytosol)
   Genes: WP_022798747.1 or WP_022798813.1

8. N-acetylglutamate synthase, EC 2.3.1.1
   Acetyl-CoA + L-Glutamate → N-Acetyl-L-glutamate + CoA + H+  (cytosol)
   Genes: WP_022797880.1 or WP_028490749.1

9. Acetylglutamate kinase, EC 2.7.2.8
   N-Acetyl-L-glutamate + ATP → N-Acetyl-L-glutamyl 5-phosphate + ADP  (cytosol)
   Genes: WP_022797403.1 or WP_022799279.1

10. N-acetyl-g-glutamyl-phosphate reductase, EC 1.2.1.38
   N-Acetyl-L-glutamate 5-semialdehyde + NADP+ + Phosphate ⇌ N-Acetyl-L-glutamyl 5-phosphate + H+ + NADPH  (cytosol)
   Genes: WP_022797879.1 or WP_022799278.1

11. Acetylornithine transaminase, EC 2.6.1.11
   N2-Acetyl-L-ornithine + 2-Oxoglutarate ⇌ N-Acetyl-L-glutamate 5-semialdehyde + L-Glutamate  (cytosol)
   Genes: WP_022799299.1

12. N-acetylornithine deacetylase
   N-Acetyl-L-glutamate 5-semialdehyde + H2O → Acetate + L-Glutamate 5-semialdehyde  (cytosol)
   Genes: WP_022797461.1

13. L-glutamate 5-semialdehyde dehydratase (spontaneous)
   L-Glutamate 5-semialdehyde → 1-Pyrroline-5-carboxylate + H+ + H2O  (cytosol)
   Genes: none (spontaneous)

14. 1-pyrroline-5-carboxylate dehydrogenase, EC 1.5.1.12
   1-Pyrroline-5-carboxylate + 2 H2O + NAD+ → L-Glutamate + H+ + NADH  (cytosol)
   Genes: WP_022798339.1

15. Glutamate 5-kinase, EC 2.7.2.11
   ATP + L-Glutamate → ADP + L-Glutamate 5-phosphate  (cytosol)
   Genes: WP_022797532.1

16. Glutamate-5-semialdehyde dehydrogenase, EC 1.2.1.41
   L-Glutamate 5-phosphate + H+ + NADPH → L-Glutamate 5-semialdehyde + NADP+ + Phosphate  (cytosol)
   Genes: WP_028490575.1

17. 2-keto-4-methylthiobutyrate transamination, EC 2.6.1.5, 2.6.1.57
   L-Glutamate + 2-keto-4-methylthiobutyrate → 2-Oxoglutarate + L-Methionine  (cytosol)
   Genes: WP_022797613.1

18. 4-aminobutyrate transaminase, EC 2.6.1.19
   4-Aminobutanoate + 2-Oxoglutarate → L-Glutamate + Succinic semialdehyde  (cytosol)
   Genes: WP_022798271.1 or WP_022798747.1

19. Succinate-semialdehyde dehydrogenase (NAD), EC 1.2.1.24
   H2O + NAD+ + Succinic semialdehyde → 2 H+ + NADH + Succinate  (cytosol)
   Genes: WP_022797637.1 or WP_022798908.1

20. Succinate-semialdehyde dehydrogenase (NADP), EC 1.2.1.79
   H2O + NADP+ + Succinic semialdehyde → 2 H+ + NADPH + Succinate  (cytosol)
   Genes: WP_022797637.1

21. Ornithine transaminase, EC 2.6.1.13
   2-Oxoglutarate + Ornithine → L-Glutamate + L-Glutamate 5-semialdehyde  (cytosol)
   Genes: WP_022798813.1 or WP_022799299.1

22. Pyrroline-5-carboxylate reductase, EC 1.5.1.2
   1-Pyrroline-5-carboxylate + 2 H+ + NADPH → NADP+ + L-Proline  (cytosol)
   Genes: WP_022799165.1

23. Pyrroline-5-carboxylate reductase(nadh), EC 1.5.99.8
   1-Pyrroline-5-carboxylate + 2 H+ + NADH → NAD+ + L-Proline  (cytosol)
   Genes: WP_022799165.1

24. Spermidine synthase, EC 2.5.1.16
   S-Adenosylmethioninamine + Putrescine → 5-Methylthioadenosine + H+ + Spermidine  (cytosol)
   Genes: WP_022798427.1

25. Methylthioadenosine nucleosidase, EC 3.2.2.9
   5-Methylthioadenosine + H2O → 5-Methylthio-D-ribose + Adenine  (cytosol)
   Genes: WP_022797830.1

26. 5-methylthioribose kinase, EC 2.7.1.100
   5-Methylthio-D-ribose + ATP → ADP + H+ + 5-Methylthio-5-deoxy-D-ribose 1-phosphate  (cytosol)

27. 5-methylthioribose-1-phosphate isomerase, EC 5.3.1.23
   5-Methylthio-5-deoxy-D-ribose 1-phosphate ⇌ 5-Methylthio-5-deoxy-D-ribulose 1-phosphate  (cytosol)
   Genes: WP_022798756.1

28. 5-Methylthio-5-deoxy-D-ribulose 1-phosphate dehydratase, EC 4.2.1.109
   5-Methylthio-5-deoxy-D-ribulose 1-phosphate → H2O + 2,3-diketo-5-methylthio-1-phosphopentane  (cytosol)

29. 2,3-diketo-5-methylthio-1-phosphopentane degradation reaction
   3 H2O + 2 NAD+ + 2,3-diketo-5-methylthio-1-phosphopentane → Formate + 4 H+ + 2 NADH + Phosphate + 2-keto-4-methylthiobutyrate  (cytosol)

30. Adenosylmethionine decarboxylase, EC 4.1.1.50
   S-Adenosyl-L-methionine + H+ → S-Adenosylmethioninamine + CO2  (cytosol)
   Genes: WP_028490680.1 or WP_033399287.1

31. Carbamoyl-phosphate synthase (glutamine-hydrolysing), EC 6.3.5.5
   2 ATP + L-Glutamine + H2O + Bicarbonate → 2 ADP + Carbamoyl phosphate + L-Glutamate + 2 H+ + Phosphate  (cytosol)
   Genes: WP_022798937.1 or (WP_022798157.1 and WP_022798937.1)